Pentose phosphate pathway in Mycolicibacterium vanbaalenii PYR-1
Subsystem of KBase model GCF_000015305.1, a genome-scale metabolic model of Mycolicibacterium vanbaalenii PYR-1. It holds 17 reactions and 16 genes.
The model file names no subsystems; reactions are grouped by the subsystem or pathway that their identifiers have in BiGG, VMH, KEGG or MetaCyc, so a group may be only a fragment of its pathway.

1. beta-D-Glucose:NAD+ 1-oxoreductase, EC 1.1.1.118, 1.1.1.47
   NAD + beta-D-Glucose <=> NADH + H+ + Gluconolactone  (cytosol)
   Genes: MVAN_RS09365

2. beta-D-Glucose:NADP+ 1-oxoreductase, EC 1.1.1.119, 1.1.1.47
   NADP + beta-D-Glucose <=> NADPH + H+ + Gluconolactone  (cytosol)
   Genes: MVAN_RS09365

3. D-Glucono-1,5-lactone lactonohydrolase, EC 3.1.1.17
   H2O + Gluconolactone => H+ + GLCN  (cytosol)
   Genes: MVAN_RS11215

4. ATP:D-Gluconate 6-phosphotransferase, EC 2.7.1.12
   ATP + GLCN <=> ADP + H+ + 6-Phospho-D-gluconate  (cytosol)
   Genes: MVAN_RS29740

5. 6-Phospho-D-gluconate:NADP+ 2-oxidoreductase (decarboxylating), EC 1.1.1.351, 1.1.1.44
   NADP + 6-Phospho-D-gluconate => NADPH + CO2 + D-Ribulose5-phosphate  (cytosol)
   Genes: MVAN_RS00025 and MVAN_RS15510

6. D-ribose-5-phosphate aldose-ketose-isomerase, EC 5.3.1.6
   ribose-5-phosphate <=> D-Ribulose5-phosphate  (cytosol)
   Genes: MVAN_RS20310

7. D-Ribulose-5-phosphate 3-epimerase, EC 5.1.3.1
   D-Ribulose5-phosphate <=> D-Xylulose5-phosphate  (cytosol)
   Genes: MVAN_RS13505

8. D-Xylulose 5-phosphate D-glyceraldehyde-3-phosphate-lyase (adding phosphate; acetyl-phosphate-forming), EC 4.1.2.22, 4.1.2.9
   Phosphate + D-Xylulose5-phosphate => H2O + Glyceraldehyde3-phosphate + Acetylphosphate  (cytosol)
   Genes: MVAN_RS15410

9. 2-dehydro-3-deoxy-D-gluconate-6-phosphate D-glyceraldehyde-3-phosphate-lyase, EC 4.1.2.-, 4.1.2.14
   2-Keto-3-deoxy-6-phosphogluconate <=> Pyruvate + Glyceraldehyde3-phosphate  (cytosol)
   Genes: MVAN_RS24570

10. sedoheptulose-7-phosphate:D-glyceraldehyde-3-phosphate glyceronetransferase, EC 2.2.1.2
   Glyceraldehyde3-phosphate + Sedoheptulose7-phosphate <=> D-fructose-6-phosphate + D-Erythrose4-phosphate  (cytosol)
   Genes: MVAN_RS13655

11. 2-deoxy-D-ribose-5-phosphate acetaldehyde-lyase (D-glyceraldehyde-3-phosphate-forming), EC 4.1.2.4
   deoxyribose-5-phosphate <=> Acetaldehyde + Glyceraldehyde3-phosphate  (cytosol)
   Genes: MVAN_RS04090

12. Sedoheptulose-7-phosphate:D-glyceraldehyde-3-phosphate glycolaldehyde transferase, EC 2.2.1.1
   Glyceraldehyde3-phosphate + Sedoheptulose7-phosphate <=> ribose-5-phosphate + D-Xylulose5-phosphate  (cytosol)
   Genes: MVAN_RS13660

13. ATP:D-ribose 5-phosphotransferase, EC 2.7.1.15
   ATP + D-Ribose <=> ADP + H+ + ribose-5-phosphate  (cytosol)
   Genes: MVAN_RS19720

14. ATP:D-ribose-5-phosphate diphosphotransferase, EC 2.7.6.1
   ATP + ribose-5-phosphate <=> AMP + H+ + PRPP  (cytosol)
   Genes: MVAN_RS24035

15. Deoxyribokinase, EC 2.7.1.15
   ADP + H+ + deoxyribose-5-phosphate <=> ATP + Thyminose  (cytosol)
   Genes: MVAN_RS19720

16. beta-D-Glucose-6-phosphate:NADP+ 1-oxoreductase, EC 1.1.1.49
   NADP + beta-D-Glucose 6-phosphate <=> NADPH + H+ + 6-phospho-D-glucono-1-5-lactone  (cytosol)
   Genes: MVAN_RS13650

17. 6-Phospho-D-glucono-1,5-lactone lactonohydrolase, EC 3.1.1.31
   H2O + 6-phospho-D-glucono-1-5-lactone => H+ + 6-Phospho-D-gluconate  (cytosol)
   Genes: MVAN_RS13640